EMBL GEMs Prosthecochloris aestuarii DSM 271: Lysine metabolism
Organism: Prosthecochloris aestuarii DSM 271
6 reactions and 4 genes.
The model file names no subsystems; reactions are grouped by the subsystem or pathway that their identifiers have in BiGG, VMH, KEGG or MetaCyc, so a group may be only a fragment of its pathway.

- L-Lysine + O2 -> CO2 + H+ + H2O + 5-Aminopentanamide in the cytosol. Lysine oxygenase (EC 1.13.12.2), no gene assigned.
- H2O + 5-Aminopentanamide -> 5-Aminopentanoate + Ammonia in the cytosol. APENTAMAH (EC 3.5.1.30), encoded by WP_012505854.1.
- 2-Oxoglutarate + 5-Aminopentanoate <-> L-Glutamate + 5-Oxopentanoate in the cytosol. 5-aminopentanoate:2-oxoglutarate aminotransferase (EC 2.6.1.48), no gene assigned.
- H2O + NAD+ + 5-Oxopentanoate -> 2 H+ + NADH + Glutarate in the cytosol. Glutarate-semialdehyde:NAD+ oxidoreductase (EC 1.2.1.20), encoded by WP_012505318.1 or WP_012506403.1.
- ATP + CoA + Glutarate -> ADP + Phosphate + Glutaryl-CoA in the cytosol. Glutaryl-CoA synthetase (EC 6.2.1.6), encoded by WP_012504997.1.
- FAD + H+ + Glutaryl-CoA -> Crotonoyl-CoA + CO2 + FADH2 in the cytosol. Glutaryl-CoA dehydrogenase (citosol) (EC 1.3.99.7), no gene assigned.

Genes: WP_012505854.1, WP_012504997.1, WP_012505318.1, WP_012506403.1